Pathway: AMPK signaling pathway - Pongo pygmaeus (Bornean orangutan)
KEGG pathway ppyg04152
Organism: Pongo pygmaeus (Bornean orangutan) (Eukaryotes > Animals > Mammals > Primates)
Projected from a reference pathway through KEGG orthologs, so not all of it need apply to this organism.
Class: Environmental Information Processing > Signal transduction

## Interactions and regulation (reference wiring, genes placed by orthology)
- Key: -> activation, -| inhibition, => induced expression, =| repressed expression, --- binding, -+- dissociation, ..> indirect effect, -/- lost interaction, ... state change.
- beta-D-Fructose 2,6-bisphosphate -> PFKP/PFKM/PFKL
- beta-D-Fructose 2,6-bisphosphate -| FBP2/FBP1/129043500 [FBP]
- HNF4A => G6PC3/G6PC1/G6PC2; PCK2/PCK1
- LEP -> LEPR
- MAP3K7 -> PRKAA2 group (PRKAA2, PRKAA1, PRKAB1, PRKAB2, PRKAG1, PRKAG3, PRKAG2) (phosphorylation)
- PRKAA2 group -| ELAVL1/129013043 [ELAVL1]
- PRKAA2 group -> PFKFB1 group (PFKFB1, PFKFB2, PFKFB3, PFKFB4); EEF2K; PPARGC1A; MLYCD; the complex of TSC1 + TSC2 (phosphorylation)
- PRKAA2 group -| CRTC2; GYS2/GYS1; LIPE; HMGCR; ACACB; ACACA; MTOR/RPTOR/AKT1S1; TBC1D1; CFTR (phosphorylation)
- PRKAA2 group -> CD36 (indirect effect)
- PRKAA2 group -| SREBF1 (indirect effect)
- CRTC2 => PCK2/PCK1; PPARGC1A
- EEF2K -| EEF2
- ELAVL1/129013043 [ELAVL1] -> CCND1; CCNA1/CCNA2
- PPARGC1A ... PPARGC1A
- PPARGC1A => SLC2A4
- TBC1D1 -| RAB2A group (RAB2A, RAB8A, RAB10, RAB11B, RAB14)
- RAB2A group -> SLC2A4
- SREBF1 => FASN; ACACA; SCD/SCD5/129017522 [SCD]
- the complex of TSC1 + TSC2 -| RHEB
- RHEB -> MTOR/RPTOR/AKT1S1
- MTOR/RPTOR/AKT1S1 -> RPS6KB2 group (RPS6KB2, RPS6KB1, 129016554 [RPS6KB], 129016567 [RPS6KB], 129016569 [RPS6KB], 129016996 [RPS6KB], 129017014 [RPS6KB]); PPARG
- MTOR/RPTOR/AKT1S1 -| EIF4EBP1; ULK1
- CREB1 group (CREB1, CREB3L1, CREB3L4, CREB3L3, CREB3L2, CREB3, CREB5) --- CRTC2
- ADIPOQ -> ADIPOR2/ADIPOR1
- ADIPOR2/ADIPOR1 -> Calcium cation (indirect effect)
- Calcium cation -> CAMKK2
- CAMKK2 -> PRKAA2 group (phosphorylation)
- ADRA1A -> PRKAA2 group (indirect effect)
- the complex of STRADA/STRADB + CAB39L/CAB39 + STK11 -> PRKAA2 group (phosphorylation)
- NAD+ -> SIRT1
- FOXO1/FOXO3/129036284 [FOXO1] ... FOXO1/FOXO3/129036284 [FOXO1]
- CIDEA -| PRKAA2 group
- Malonyl-CoA -| CPT1A/CPT1B/CPT1C
- IGF1 -> IGF1R
- IGF1R -> IRS1/IRS2/IRS4
- IRS1/IRS2/IRS4 -> PIK3CD group (PIK3CD, PIK3CB, PIK3CA, PIK3R2, PIK3R1, PIK3R3)
- PIK3CD group -> Phosphatidylinositol-3,4,5-trisphosphate
- Phosphatidylinositol-3,4,5-trisphosphate -> PDPK1/129015998 [PDPK1]
- PDPK1/129015998 [PDPK1] -> AKT1/AKT2/AKT3 (phosphorylation)
- AKT1/AKT2/AKT3 -| the complex of TSC1 + TSC2
- INS -> INSR/129044937 [INSR]
- INSR/129044937 [INSR] -> IRS1/IRS2/IRS4

## Genes
- HMGCR (129036875): (RefSeq) 3-hydroxy-3-methylglutaryl-Coenzyme A reductase isoform X1 [K00021; EC 1.1.1.34]
- SCD (129006797): (RefSeq) stearoyl-CoA desaturase [K00507; EC 1.14.19.1]
- 129017522: stearoyl-CoA desaturase-like [K00507; EC 1.14.19.1]
- SCD5 (129035501): (RefSeq) stearoyl-CoA desaturase 5 isoform X1 [K00507; EC 1.14.19.1]
- FASN (129017110): (RefSeq) fatty acid synthase [K00665; EC 2.3.1.85]
- GYS2 (129009829): (RefSeq) glycogen [starch] synthase, liver [K00693; EC 2.4.1.11]
- GYS1 (129020234): (RefSeq) glycogen [starch] synthase, muscle isoform X1 [K00693; EC 2.4.1.11]
- PFKP (129006799): (RefSeq) ATP-dependent 6-phosphofructokinase, platelet type isoform X2 [K00850; EC 2.7.1.11]
- PFKM (129009697): (RefSeq) ATP-dependent 6-phosphofructokinase, muscle type isoform X1 [K00850; EC 2.7.1.11]
- PFKL (129022282): (RefSeq) ATP-dependent 6-phosphofructokinase, liver type isoform X1 [K00850; EC 2.7.1.11]
- PIK3CD (129008277): (RefSeq) phosphatidylinositol 4,5-bisphosphate 3-kinase catalytic subunit delta isoform isoform X1 [K00922; EC 2.7.1.153]
- PIK3CB (129033450): (RefSeq) phosphatidylinositol 4,5-bisphosphate 3-kinase catalytic subunit beta isoform isoform X1 [K00922; EC 2.7.1.153]
- PIK3CA (129034089): (RefSeq) phosphatidylinositol 4,5-bisphosphate 3-kinase catalytic subunit alpha isoform [K00922; EC 2.7.1.153]
- G6PC3 (129016837): (RefSeq) glucose-6-phosphatase 3 isoform X1 [K01084; EC 3.1.3.9]
- G6PC1 (129017306): (RefSeq) glucose-6-phosphatase catalytic subunit 1 isoform X1 [K01084; EC 3.1.3.9]
- G6PC2 (129031097): (RefSeq) glucose-6-phosphatase 2 isoform X1 [K01084; EC 3.1.3.9]
- PFKFB3 (129045121): (RefSeq) 6-phosphofructo-2-kinase/fructose-2,6-bisphosphatase 3 isoform X1 [K01103; EC 2.7.1.105, 3.1.3.46]
- MLYCD (129015047): (RefSeq) malonyl-CoA decarboxylase, mitochondrial [K01578; EC 4.1.1.9]
- PCK2 (129012841): (RefSeq) phosphoenolpyruvate carboxykinase [GTP], mitochondrial isoform X2 [K01596; EC 4.1.1.32]
- PCK1 (129022068): (RefSeq) phosphoenolpyruvate carboxykinase, cytosolic [GTP] [K01596; EC 4.1.1.32]
- ACACB (129010841): (RefSeq) acetyl-CoA carboxylase 2 isoform X1 [K01946; EC 6.4.1.2, 6.3.4.14, 2.1.3.15]
- PIK3R2 (129020276): phosphoinositide-3-kinase regulatory subunit alpha/beta/delta [K02649]
- PIK3R1 (129036613): phosphoinositide-3-kinase regulatory subunit alpha/beta/delta [K02649]
- PIK3R3 (129037454): phosphoinositide-3-kinase regulatory subunit alpha/beta/delta [K02649]
- EEF2 (129020973): elongation factor 2 [K03234]
- PPP2R1B (129008919): (RefSeq) serine/threonine-protein phosphatase 2A 65 kDa regulatory subunit A beta isoform isoform X2 [K03456]
- PPP2R1A (129019445): (RefSeq) serine/threonine-protein phosphatase 2A 65 kDa regulatory subunit A alpha isoform [K03456]
- 129043500: fructose-1,6-bisphosphatase isozyme 2-like [K03841; EC 3.1.3.11]
- FBP2 (129043713): (RefSeq) fructose-1,6-bisphosphatase isozyme 2 [K03841; EC 3.1.3.11]
- FBP1 (129044371): (RefSeq) fructose-1,6-bisphosphatase 1 isoform X1 [K03841; EC 3.1.3.11]
- ADRA1A (129042467): alpha-1A adrenergic receptor isoform X1 [K04135]
- PPP2R2D (129006103): (RefSeq) serine/threonine-protein phosphatase 2A 55 kDa regulatory subunit B delta isoform isoform X1 [K04354]
- PPP2R2C (129034916): (RefSeq) protein phosphatase 2, regulatory subunit B, gamma isoform X2 [K04354]
- PPP2R2B (129037387): (RefSeq) serine/threonine-protein phosphatase 2A 55 kDa regulatory subunit B beta isoform isoform X1 [K04354]
- PPP2R2A (129042456): (RefSeq) serine/threonine-protein phosphatase 2A 55 kDa regulatory subunit B alpha isoform isoform X1 [K04354]
- PPP2CA (129036892): (RefSeq) serine/threonine-protein phosphatase 2A catalytic subunit alpha isoform [K04382; EC 3.1.3.16]
- PPP2CB (129042223): (RefSeq) serine/threonine-protein phosphatase 2A catalytic subunit beta isoform isoform X1 [K04382; EC 3.1.3.16]
- MAP3K7 (129038524): (RefSeq) mitogen-activated protein kinase kinase kinase 7 isoform X1 [K04427; EC 2.7.11.25]
- AKT1 (129012311): (RefSeq) RAC-alpha serine/threonine-protein kinase isoform X1 [K04456; EC 2.7.11.1]
- AKT2 (129019700): (RefSeq) RAC-beta serine/threonine-protein kinase isoform X1 [K04456; EC 2.7.11.1]
- AKT3 (129043915): (RefSeq) RAC-gamma serine/threonine-protein kinase isoform X1 [K04456; EC 2.7.11.1]
- CCND1 (129008462): G1/S-specific cyclin-D1 [K04503]
- INS (129007934): (RefSeq) insulin [K04526]
- INSR (129020822): (RefSeq) insulin receptor isoform X1 [K04527; EC 2.7.10.1]
- 129044937: LOW QUALITY PROTEIN: insulin receptor-like [K04527; EC 2.7.10.1]
- RPS6KB2 (129007480): (RefSeq) ribosomal protein S6 kinase beta-2 isoform X2 [K04688; EC 2.7.11.1]
- 129016554: ribosomal protein S6 kinase beta-1-like isoform X1 [K04688; EC 2.7.11.1]
- 129016567: ribosomal protein S6 kinase beta-1-like isoform X1 [K04688; EC 2.7.11.1]
- 129016569: ribosomal protein S6 kinase beta-1-like isoform X1 [K04688; EC 2.7.11.1]
- 129016996: ribosomal protein S6 kinase beta-1-like [K04688; EC 2.7.11.1]
- 129017014: ribosomal protein S6 kinase beta-1-like isoform X2 [K04688; EC 2.7.11.1]
- RPS6KB1 (129017077): (RefSeq) ribosomal protein S6 kinase beta-1 isoform X1 [K04688; EC 2.7.11.1]
- CFTR (129040730): (RefSeq) cystic fibrosis transmembrane conductance regulator [K05031; EC 5.6.1.6]
- LEPR (129035298): leptin receptor isoform X1 [K05062]
- IGF1R (129013948): (RefSeq) insulin-like growth factor 1 receptor isoform X1 [K05087; EC 2.7.10.1]
- LEP (129041157): leptin isoform X1 [K05424]
- IGF1 (129010938): (RefSeq) insulin-like growth factor I isoform X1 [K05459]
- CREB1 (129031993): cyclic AMP-responsive element-binding protein 1 [K05870]
- CD36 (129040361): CD36 antigen [K06259]
- PDPK1 (129015996): (RefSeq) 3-phosphoinositide-dependent protein kinase 1 isoform X1 [K06276; EC 2.7.11.1]
- 129015998: LOW QUALITY PROTEIN: putative 3-phosphoinositide-dependent protein kinase 2 [K06276; EC 2.7.11.1]
- CCNA1 (129011458): (RefSeq) cyclin-A1 isoform X1 [K06627]
- CCNA2 (129034946): (RefSeq) cyclin-A2 isoform X2 [K06627]
- IRS2 (129011530): insulin receptor substrate 2 [K07187]
- LIPE (129019856): (RefSeq) hormone-sensitive lipase isoform X1 [K07188; EC 3.1.1.79]
- SLC2A4 (129017782): (RefSeq) solute carrier family 2, facilitated glucose transporter member 4 [K07191]
- SREBF1 (129018048): sterol regulatory element-binding transcription factor 1 [K07197]
- PRKAA2 (129011736): (RefSeq) 5'-AMP-activated protein kinase catalytic subunit alpha-2 isoform X1 [K07198; EC 2.7.11.31]
- PRKAA1 (129037473): (RefSeq) 5'-AMP-activated protein kinase catalytic subunit alpha-1 isoform X1 [K07198; EC 2.7.11.31]
- PRKAB1 (129009975): 5'-AMP-activated protein kinase, regulatory beta subunit [K07199]
- PRKAB2 (129028477): 5'-AMP-activated protein kinase, regulatory beta subunit [K07199]
- PRKAG1 (129009396): 5'-AMP-activated protein kinase, regulatory gamma subunit [K07200]
- PRKAG3 (129031814): 5'-AMP-activated protein kinase, regulatory gamma subunit [K07200]
- PRKAG2 (129039991): 5'-AMP-activated protein kinase, regulatory gamma subunit [K07200]
- FOXO1 (129011247): forkhead box protein O1 [K07201]
- 129036284: forkhead box protein O1 [K07201]
- PPARGC1A (129034980): alpha peroxisome proliferator-activated receptor gamma coactivator 1-alpha [K07202]
- MTOR (129008000): (RefSeq) serine/threonine-protein kinase mTOR [K07203; EC 2.7.11.1]
- RPTOR (129017804): regulatory associated protein of mTOR [K07204]
- EIF4EBP1 (129042495): eukaryotic translation initiation factor 4E binding protein 1 [K07205]
- TSC1 (129043393): tuberous sclerosis 1 [K07206]
- TSC2 (129015967): (RefSeq) tuberin isoform X1 [K07207]
- RHEB (129039990): Ras homolog enriched in brain [K07208]
- HNF4A (129021755): hepatocyte nuclear factor 4-alpha [K07292]
- ADIPOQ (129033936): (RefSeq) adiponectin [K07296]
- ADIPOR2 (129009732): adiponectin receptor [K07297]
- ADIPOR1 (129035184): adiponectin receptor [K07297]
- STK11 (129020671): (RefSeq) serine/threonine-protein kinase STK11 isoform X1 [K07298; EC 2.7.11.1]
- CAMKK2 (129009707): (RefSeq) calcium/calmodulin-dependent protein kinase kinase 2 isoform X1 [K07359; EC 2.7.11.17]
- RAB2A (129043031): Ras-related protein Rab-2A [K07877]
- RAB14 (129043925): Ras-related protein Rab-14 [K07881]
- RAB8A (129020922): Ras-related protein Rab-8A [K07901]
- RAB10 (129030044): Ras-related protein Rab-10 [K07903]
- RAB11B (129021221): Ras-related protein Rab-11B [K07905]
- STRADA (129017944): STE20-related kinase adapter protein alpha [K08271]
- CAB39L (129011164): calcium binding protein 39 [K08272]
- CAB39 (129031366): calcium binding protein 39 [K08272]
- EEF2K (129016305): (RefSeq) eukaryotic elongation factor 2 kinase isoform X1 [K08292; EC 2.7.11.20]
- PPARG (129032700): peroxisome proliferator-activated receptor gamma [K08530]
- CPT1A (129007887): (RefSeq) carnitine O-palmitoyltransferase 1, liver isoform [K08765; EC 2.3.1.21]
- CREB5 (129040906): cyclic AMP-responsive element-binding protein 5 [K09047]
- CREB3L1 (129008044): cyclic AMP-responsive element-binding protein 3 [K09048]
- CREB3L4 (129019132): cyclic AMP-responsive element-binding protein 3 [K09048]
- CREB3L3 (129020317): cyclic AMP-responsive element-binding protein 3 [K09048]
- CREB3L2 (129040410): cyclic AMP-responsive element-binding protein 3 [K09048]
- CREB3 (129044236): cyclic AMP-responsive element-binding protein 3 [K09048]
- FOXO3 (129037828): forkhead box protein O3 [K09408]
- ACACA (129016981): (RefSeq) acetyl-CoA carboxylase 1 isoform X2 [K11262; EC 6.4.1.2, 6.3.4.14, 2.1.3.15]
- SIRT1 (129006724): (RefSeq) NAD-dependent protein deacetylase sirtuin-1 isoform X1 [K11411; EC 2.3.1.286]
- PPP2R3C (129012296): (RefSeq) serine/threonine-protein phosphatase 2A regulatory subunit B'' subunit gamma isoform X1 [K11583]
- 129024029: serine/threonine-protein phosphatase 2A regulatory subunit B'' subunit beta isoform X2 [K11583]
- PPP2R3A (129032783): (RefSeq) serine/threonine-protein phosphatase 2A regulatory subunit B'' subunit alpha isoform X1 [K11583]
- PPP2R5B (129007141): (RefSeq) serine/threonine-protein phosphatase 2A 56 kDa regulatory subunit beta isoform [K11584]
- PPP2R5C (129012225): (RefSeq) serine/threonine-protein phosphatase 2A 56 kDa regulatory subunit gamma isoform isoform X2 [K11584]
- PPP2R5E (129013302): (RefSeq) serine/threonine-protein phosphatase 2A 56 kDa regulatory subunit epsilon isoform isoform X1 [K11584]
- PPP2R5A (129031888): (RefSeq) serine/threonine-protein phosphatase 2A 56 kDa regulatory subunit alpha isoform isoform X1 [K11584]
- 129034158: LOW QUALITY PROTEIN: serine/threonine-protein phosphatase 2A 56 kDa regulatory subunit gamma isoform-like [K11584]
- PPP2R5D (129039546): (RefSeq) serine/threonine-protein phosphatase 2A 56 kDa regulatory subunit delta isoform isoform X1 [K11584]
- 129013043: LOW QUALITY PROTEIN: ELAV-like protein 1 [K13088]
- ELAVL1 (129019493): (RefSeq) ELAV-like protein 1 [K13088]
- IRS1 (129031768): insulin receptor substrate 1 [K16172]
- AKT1S1 (129020477): proline-rich AKT1 substrate 1 [K16184]
- CRTC2 (129019152): CREB-regulated transcription coactivator 2 [K16333]
- IRS4 (129024624): insulin receptor substrate 4 [K17446]
- STRADB (129032093): STE20-related kinase adapter protein beta [K17532]
- TBC1D1 (129034827): TBC1 domain family member 1 [K18341]
- PFKFB1 (129024815): (RefSeq) 6-phosphofructo-2-kinase/fructose-2,6-bisphosphatase 1 isoform X1 [K19028; EC 2.7.1.105, 3.1.3.46]
- PFKFB2 (129030562): (RefSeq) 6-phosphofructo-2-kinase/fructose-2,6-bisphosphatase 2 isoform X1 [K19029; EC 2.7.1.105, 3.1.3.46]
- PFKFB4 (129033360): (RefSeq) 6-phosphofructo-2-kinase/fructose-2,6-bisphosphatase 4 isoform X1 [K19030; EC 2.7.1.105, 3.1.3.46]
- CPT1B (129023118): (RefSeq) carnitine O-palmitoyltransferase 1, muscle isoform isoform X1 [K19523; EC 2.3.1.21]
- CPT1C (129020460): (RefSeq) palmitoyl thioesterase CPT1C isoform X1 [K19524; EC 2.3.1.21]
- ULK1 (129010510): (RefSeq) serine/threonine-protein kinase ULK1 isoform X2 [K21357; EC 2.7.11.1]
- CIDEA (129019138): cell death activator CIDE-A [K25893]
